N(7)-methylguanine-tRNA biosynthesis in Loigolactobacillus backii

Class: tRNA modification. Proteins placed by automatic annotation (unreviewed entries).

Member: tRNA (guanine(46)-N(7))-methyltransferase (EC 2.1.1.33). Genes: trmB (AYR53_08035, A0A192H372)
  guanosine(46) in tRNA + S-adenosyl-L-methionine = N(7)-methylguanosine(46) in tRNA + S-adenosyl-L-homocysteine [RHEA:42708]
